MapMan bin: DNA damage response > base excision repair (BER) > apurinic/apyrimidinic (AP) endonuclease activities
Species: Medicago truncatula
Database: MapMan bin assignment (PLAZA 5.0)
Identifier: 14.5.10
Parent bin: DNA damage response > base excision repair (BER)
Child terms with annotated genes: DNA damage response > base excision repair (BER) > apurinic/apyrimidinic (AP) endonuclease activities > AP-endonuclease (APE1) (1); DNA damage response > base excision repair (BER) > apurinic/apyrimidinic (AP) endonuclease activities > AP-endonuclease (APE2) (1); DNA damage response > base excision repair (BER) > apurinic/apyrimidinic (AP) endonuclease activities > AP-endonuclease (ARP) (1)

DNA damage response > base excision repair (BER) > apurinic/apyrimidinic (AP) endonuclease activities > AP-endonuclease (APE1) (1):
Medtr3g075220

DNA damage response > base excision repair (BER) > apurinic/apyrimidinic (AP) endonuclease activities > AP-endonuclease (APE2) (1):
Medtr8g075810

DNA damage response > base excision repair (BER) > apurinic/apyrimidinic (AP) endonuclease activities > AP-endonuclease (ARP) (1):
Medtr1g051380
